Lipid A biosynthesis in Pseudohongiella spirulinae KCTC 32221

Genome GCF_001444425.1 (Gammaproteobacteria); 9 of 9 orthologous groups present.

- LpxA, Acyl-[acyl carrier protein]--UDP-N-acetylglucosamine O-acyltransferase (COG1043; EC 2.3.1.129): PS2015_RS06925 (WP_058021532.1, 256 aa)
  a (3R)-hydroxyacyl-[ACP] + UDP-N-acetyl-alpha-D-glucosamine = a UDP-3-O-[(3R)-3-hydroxyacyl]-N-acetyl-alpha-D-glucosamine + holo-[ACP]
- LpxC, UDP-3-O-acyl-N-acetylglucosamine deacetylase (COG0774; EC 3.5.1.108): PS2015_RS11475 (WP_058023313.1, 303 aa)
  a UDP-3-O-[(3R)-3-hydroxyacyl]-N-acetyl-alpha-D-glucosamine + H2O = a UDP-3-O-[(3R)-3-hydroxyacyl]-alpha-D-glucosamine + acetate
- LpxD, UDP-3-O-[3-hydroxymyristoyl] glucosamine N-acyltransferase (COG1044; EC 2.3.1.191): PS2015_RS06915 (WP_058021531.1, 349 aa)
  a UDP-3-O-[(3R)-3-hydroxyacyl]-alpha-D-glucosamine + a (3R)-hydroxyacyl-[ACP] = a UDP-2-N,3-O-bis[(3R)-3-hydroxyacyl]-alpha-D-glucosamine + holo-[ACP] + H(+)
- LpxB, Lipid A disaccharide synthetase (COG0763; EC 2.4.1.182): PS2015_RS06930 (WP_058021533.1, 391 aa)
  a lipid X + a UDP-2-N,3-O-bis[(3R)-3-hydroxyacyl]-alpha-D-glucosamine = a lipid A disaccharide + UDP + H(+)
- LpxK, Tetraacyldisaccharide-1-P 4'-kinase (Lipid A 4'-kinase) (COG1663; EC 2.7.1.130): PS2015_RS09065 (WP_058021900.1, 365 aa)
  a lipid A disaccharide + ATP = a lipid IVA + ADP + H(+)
- KdsA, 3-deoxy-D-manno-octulosonic acid (KDO) 8-phosphate synthase (COG2877; EC 2.5.1.55): PS2015_RS06960 (WP_058023192.1, 284 aa)
  D-arabinose 5-phosphate + phosphoenolpyruvate + H2O = 3-deoxy-alpha-D-manno-2-octulosonate-8-phosphate + phosphate
- KdsB, CMP-2-keto-3-deoxyoctulosonic acid synthetase (COG1212; EC 2.7.7.38): PS2015_RS09055 (WP_058021898.1, 245 aa)
  3-deoxy-alpha-D-manno-oct-2-ulosonate + CTP = CMP-3-deoxy-beta-D-manno-octulosonate + diphosphate
- KdtA, 3-deoxy-D-manno-octulosonic-acid transferase (COG1519; EC 2.4.99.12;EC 2.4.99.13): PS2015_RS01625 (WP_058020529.1, 429 aa)
  a lipid IVA + CMP-3-deoxy-beta-D-manno-octulosonate = an alpha-Kdo-(2->6)-lipid IVA + CMP + H(+); an alpha-Kdo-(2->6)-lipid IVA + CMP-3-deoxy-beta-D-manno-octulosonate = an alpha-Kdo-(2->4)-alpha-Kdo-(2->6)-lipid IVA + CMP + H(+)
- LpxP, Palmitoleoyl-ACP: Kdo2-lipid-IV acyltransferase (COG1560; EC 2.3.1.242): PS2015_RS00045 (WP_058020243.1, 299 aa), PS2015_RS01525 (WP_169792255.1, 315 aa), PS2015_RS11080 (WP_058022302.1, 405 aa)
  (9Z)-hexadecenoyl-[ACP] + alpha-Kdo-(2->4)-alpha-Kdo-(2->6)-lipid IVA (E. coli) = (9Z)-hexadecenoyl-(Kdo)2-lipid IVA (E. coli) + holo-[ACP]
